Organism: Candidatus Nitronauta litoralis, genome GCA_015698285.1 (Other_Bacteria); 3 of 4 orthologous groups of one pathway present.

- FhaC, Two-partner (type Vb) secretion system  protein, HlyB/FhaC/ShlB/HecB family (COG2831): G3M70_00440 (QPJ60436.1, 533 aa), G3M70_11455 (QPJ62453.1, 581 aa)
- TamB, Autotransporter translocation and assembly protein TamB (COG2911): G3M70_10660 (QPJ62305.1, 1494 aa)
- Hia, Type Vc autotransporter adhesin, Ata/Hia family (COG5295): G3M70_01845 (QPJ60696.1, 513 aa)
Not found in this genome: EstA (COG5571)

Pathway or system: Type V secretion system.
